Regulon: Kalax.0224s0026 targets (part 5 of 5)
Species: Kalanchoe marnieriana
Database: PlantRegMap
Method: promoter scan with the factor's binding motif, no further support

Genes with the motif in their promoter, continued:
Kalax.0685s0024, Kalax.0686s0005, Kalax.0687s0001, Kalax.0687s0002, Kalax.0687s0007, Kalax.0687s0013, Kalax.0687s0019, Kalax.0688s0003, Kalax.0688s0007, Kalax.0688s0016, Kalax.0689s0005, Kalax.0689s0008, Kalax.0689s0011, Kalax.0690s0001, Kalax.0690s0012, Kalax.0691s0002, Kalax.0691s0007, Kalax.0691s0008, Kalax.0691s0009, Kalax.0691s0012, Kalax.0691s0013, Kalax.0691s0019, Kalax.0692s0010, Kalax.0693s0005, Kalax.0693s0006,
Kalax.0693s0020, Kalax.0695s0003, Kalax.0695s0007, Kalax.0696s0009, Kalax.0696s0016, Kalax.0696s0018, Kalax.0696s0023, Kalax.0696s0024, Kalax.0698s0005, Kalax.0698s0006, Kalax.0698s0010, Kalax.0698s0017, Kalax.0698s0020, Kalax.0699s0004, Kalax.0699s0006, Kalax.0699s0018, Kalax.0700s0005, Kalax.0701s0008, Kalax.0701s0013, Kalax.0702s0009, Kalax.0702s0015, Kalax.0703s0008, Kalax.0703s0009, Kalax.0703s0017, Kalax.0704s0011,
Kalax.0704s0017, Kalax.0704s0019, Kalax.0704s0021, Kalax.0705s0006, Kalax.0705s0011, Kalax.0706s0013, Kalax.0706s0020, Kalax.0707s0009, Kalax.0707s0011, Kalax.0707s0016, Kalax.0708s0001, Kalax.0708s0002, Kalax.0708s0009, Kalax.0708s0012, Kalax.0708s0014, Kalax.0708s0017, Kalax.0708s0018, Kalax.0708s0021, Kalax.0709s0007, Kalax.0709s0013, Kalax.0709s0018, Kalax.0709s0021, Kalax.0710s0004, Kalax.0710s0006, Kalax.0710s0008,
Kalax.0710s0017, Kalax.0710s0018, Kalax.0710s0022, Kalax.0710s0024, Kalax.0710s0025, Kalax.0711s0003, Kalax.0711s0010, Kalax.0711s0013, Kalax.0711s0016, Kalax.0711s0022, Kalax.0712s0003, Kalax.0712s0006, Kalax.0712s0014, Kalax.0713s0003, Kalax.0713s0011, Kalax.0713s0012, Kalax.0714s0001, Kalax.0714s0004, Kalax.0714s0015, Kalax.0716s0011, Kalax.0717s0002, Kalax.0717s0011, Kalax.0719s0004, Kalax.0719s0012, Kalax.0719s0014,
Kalax.0720s0005, Kalax.0720s0007, Kalax.0720s0020, Kalax.0721s0011, Kalax.0721s0012, Kalax.0721s0013, Kalax.0722s0006, Kalax.0722s0009, Kalax.0722s0026, Kalax.0722s0027, Kalax.0723s0005, Kalax.0723s0006, Kalax.0723s0008, Kalax.0723s0010, Kalax.0723s0013, Kalax.0723s0014, Kalax.0724s0015, Kalax.0725s0006, Kalax.0725s0007, Kalax.0725s0008, Kalax.0725s0009, Kalax.0725s0011, Kalax.0726s0009, Kalax.0726s0011, Kalax.0726s0013,
Kalax.0726s0019, Kalax.0726s0021, Kalax.0726s0024, Kalax.0726s0026, Kalax.0726s0027, Kalax.0728s0005, Kalax.0728s0009, Kalax.0728s0010, Kalax.0729s0016, Kalax.0729s0020, Kalax.0730s0001, Kalax.0730s0011, Kalax.0731s0002, Kalax.0731s0006, Kalax.0731s0007, Kalax.0731s0008, Kalax.0731s0018, Kalax.0731s0019, Kalax.0732s0013, Kalax.0733s0010, Kalax.0733s0011, Kalax.0733s0014, Kalax.0733s0019, Kalax.0734s0006, Kalax.0735s0003,
Kalax.0735s0004, Kalax.0735s0020, Kalax.0736s0007, Kalax.0737s0006, Kalax.0738s0004, Kalax.0738s0016, Kalax.0739s0003, Kalax.0739s0004, Kalax.0739s0018, Kalax.0739s0020, Kalax.0739s0021, Kalax.0740s0007, Kalax.0740s0010, Kalax.0740s0011, Kalax.0740s0014, Kalax.0741s0004, Kalax.0741s0008, Kalax.0741s0014, Kalax.0742s0010, Kalax.0743s0004, Kalax.0745s0001, Kalax.0745s0007, Kalax.0745s0008, Kalax.0745s0011, Kalax.0745s0014,
Kalax.0745s0019, Kalax.0745s0021, Kalax.0746s0007, Kalax.0747s0007, Kalax.0747s0008, Kalax.0747s0024, Kalax.0748s0014, Kalax.0748s0015, Kalax.0749s0002, Kalax.0749s0015, Kalax.0750s0006, Kalax.0750s0007, Kalax.0750s0008, Kalax.0751s0004, Kalax.0751s0017, Kalax.0752s0004, Kalax.0752s0009, Kalax.0752s0010, Kalax.0752s0019, Kalax.0752s0021, Kalax.0752s0022, Kalax.0753s0003, Kalax.0753s0006, Kalax.0753s0007, Kalax.0753s0014,
Kalax.0754s0004, Kalax.0754s0008, Kalax.0754s0013, Kalax.0754s0014, Kalax.0755s0010, Kalax.0755s0013, Kalax.0755s0014, Kalax.0756s0003, Kalax.0756s0004, Kalax.0756s0008, Kalax.0756s0010, Kalax.0756s0011, Kalax.0756s0012, Kalax.0757s0010, Kalax.0757s0012, Kalax.0757s0013, Kalax.0757s0019, Kalax.0757s0020, Kalax.0758s0002, Kalax.0758s0003, Kalax.0758s0004, Kalax.0758s0007, Kalax.0758s0013, Kalax.0758s0016, Kalax.0760s0002,
Kalax.0760s0007, Kalax.0760s0008, Kalax.0760s0010, Kalax.0760s0016, Kalax.0760s0017, Kalax.0761s0003, Kalax.0761s0008, Kalax.0761s0009, Kalax.0761s0011, Kalax.0762s0002, Kalax.0763s0003, Kalax.0763s0005, Kalax.0763s0012, Kalax.0763s0013, Kalax.0764s0009, Kalax.0764s0022, Kalax.0766s0008, Kalax.0768s0004, Kalax.0768s0012, Kalax.0769s0003, Kalax.0769s0004, Kalax.0770s0003, Kalax.0770s0004, Kalax.0771s0005, Kalax.0771s0008,
Kalax.0771s0009, Kalax.0771s0010, Kalax.0771s0011, Kalax.0771s0012, Kalax.0772s0011, Kalax.0773s0006, Kalax.0773s0014, Kalax.0773s0018, Kalax.0773s0024, Kalax.0773s0030, Kalax.0773s0031, Kalax.0773s0032, Kalax.0775s0015, Kalax.0775s0017, Kalax.0776s0001, Kalax.0776s0007, Kalax.0776s0009, Kalax.0776s0013, Kalax.0776s0021, Kalax.0777s0011, Kalax.0777s0013, Kalax.0777s0015, Kalax.0778s0004, Kalax.0778s0005, Kalax.0778s0006,
Kalax.0778s0007, Kalax.0778s0010, Kalax.0779s0003, Kalax.0779s0005, Kalax.0779s0008, Kalax.0780s0007, Kalax.0781s0001, Kalax.0781s0003, Kalax.0781s0006, Kalax.0781s0008, Kalax.0781s0022, Kalax.0782s0001, Kalax.0782s0002, Kalax.0782s0009, Kalax.0782s0010, Kalax.0782s0013, Kalax.0782s0014, Kalax.0782s0016, Kalax.0782s0018, Kalax.0782s0023, Kalax.0783s0015, Kalax.0785s0004, Kalax.0785s0007, Kalax.0785s0016, Kalax.0785s0018,
Kalax.0785s0019, Kalax.0785s0022, Kalax.0785s0023, Kalax.0787s0011, Kalax.0787s0012, Kalax.0788s0001, Kalax.0788s0003, Kalax.0788s0005, Kalax.0788s0017, Kalax.0789s0013, Kalax.0789s0016, Kalax.0789s0017, Kalax.0790s0003, Kalax.0790s0007, Kalax.0790s0014, Kalax.0791s0005, Kalax.0791s0013, Kalax.0792s0001, Kalax.0792s0002, Kalax.0792s0004, Kalax.0792s0005, Kalax.0792s0008, Kalax.0792s0009, Kalax.0793s0002, Kalax.0793s0003,
Kalax.0793s0005, Kalax.0793s0006, Kalax.0793s0007, Kalax.0793s0010, Kalax.0793s0017, Kalax.0793s0021, Kalax.0793s0022, Kalax.0793s0026, Kalax.0793s0027, Kalax.0794s0003, Kalax.0794s0009, Kalax.0796s0012, Kalax.0797s0006, Kalax.0797s0013, Kalax.0798s0012, Kalax.0798s0015, Kalax.0799s0005, Kalax.0799s0009, Kalax.0799s0011, Kalax.0800s0003, Kalax.0801s0008, Kalax.0802s0003, Kalax.0802s0004, Kalax.0802s0011, Kalax.0803s0005,
Kalax.0803s0011, Kalax.0803s0026, Kalax.0803s0028, Kalax.0804s0003, Kalax.0804s0012, Kalax.0804s0014, Kalax.0805s0020, Kalax.0807s0007, Kalax.0808s0003, Kalax.0809s0013, Kalax.0810s0007, Kalax.0810s0008, Kalax.0810s0019, Kalax.0810s0020, Kalax.0810s0026, Kalax.0811s0005, Kalax.0811s0018, Kalax.0812s0007, Kalax.0812s0009, Kalax.0812s0012, Kalax.0812s0014, Kalax.0813s0006, Kalax.0813s0007, Kalax.0813s0009, Kalax.0815s0006,
Kalax.0815s0008, Kalax.0815s0009, Kalax.0815s0010, Kalax.0817s0014, Kalax.0818s0001, Kalax.0818s0004, Kalax.0818s0011, Kalax.0818s0012, Kalax.0818s0015, Kalax.0820s0006, Kalax.0820s0009, Kalax.0820s0010, Kalax.0821s0012, Kalax.0821s0021, Kalax.0821s0022, Kalax.0822s0003, Kalax.0822s0004, Kalax.0822s0007, Kalax.0822s0012, Kalax.0823s0002, Kalax.0825s0003, Kalax.0825s0007, Kalax.0826s0010, Kalax.0827s0002, Kalax.0828s0003,
Kalax.0828s0004, Kalax.0828s0022, Kalax.0829s0005, Kalax.0830s0006, Kalax.0831s0006, Kalax.0831s0007, Kalax.0831s0009, Kalax.0831s0014, Kalax.0831s0017, Kalax.0831s0018, Kalax.0832s0007, Kalax.0833s0006, Kalax.0833s0007, Kalax.0833s0009, Kalax.0833s0011, Kalax.0833s0013, Kalax.0833s0014, Kalax.0833s0016, Kalax.0833s0017, Kalax.0833s0020, Kalax.0833s0021, Kalax.0834s0008, Kalax.0835s0002, Kalax.0835s0003, Kalax.0835s0005,
Kalax.0835s0009, Kalax.0835s0025, Kalax.0836s0002, Kalax.0836s0005, Kalax.0836s0014, Kalax.0836s0017, Kalax.0836s0018, Kalax.0837s0003, Kalax.0839s0003, Kalax.0839s0007, Kalax.0839s0008, Kalax.0839s0009, Kalax.0840s0003, Kalax.0840s0004, Kalax.0840s0008, Kalax.0841s0001, Kalax.0842s0001, Kalax.0842s0011, Kalax.0842s0012, Kalax.0843s0001, Kalax.0843s0012, Kalax.0843s0013, Kalax.0844s0016, Kalax.0844s0017, Kalax.0845s0005,
Kalax.0845s0013, Kalax.0846s0002, Kalax.0846s0008, Kalax.0846s0011, Kalax.0846s0012, Kalax.0846s0013, Kalax.0846s0014, Kalax.0846s0016, Kalax.0847s0002, Kalax.0847s0003, Kalax.0847s0005, Kalax.0847s0007, Kalax.0847s0008, Kalax.0847s0013, Kalax.0848s0002, Kalax.0848s0008, Kalax.0849s0002, Kalax.0849s0004, Kalax.0849s0006, Kalax.0850s0001, Kalax.0850s0005, Kalax.0851s0002, Kalax.0851s0014, Kalax.0853s0004, Kalax.0853s0005,
Kalax.0854s0002, Kalax.0854s0020, Kalax.0854s0021, Kalax.0855s0001, Kalax.0855s0002, Kalax.0855s0007, Kalax.0855s0008, Kalax.0855s0013, Kalax.0856s0001, Kalax.0856s0002, Kalax.0856s0003, Kalax.0856s0010, Kalax.0856s0013, Kalax.0856s0016, Kalax.0856s0020, Kalax.0857s0002, Kalax.0857s0004, Kalax.0857s0010, Kalax.0858s0001, Kalax.0858s0004, Kalax.0858s0005, Kalax.0858s0006, Kalax.0858s0007, Kalax.0858s0008, Kalax.0858s0012,
Kalax.0858s0016, Kalax.0860s0001, Kalax.0860s0003, Kalax.0860s0014, Kalax.0861s0001, Kalax.0861s0003, Kalax.0861s0016, Kalax.0862s0002, Kalax.0862s0006, Kalax.0862s0010, Kalax.0862s0014, Kalax.0862s0017, Kalax.0862s0020, Kalax.0863s0002, Kalax.0863s0007, Kalax.0863s0011, Kalax.0864s0007, Kalax.0865s0002, Kalax.0865s0003, Kalax.0865s0012, Kalax.0866s0002, Kalax.0866s0006, Kalax.0868s0006, Kalax.0868s0024, Kalax.0869s0001,
Kalax.0869s0004, Kalax.0869s0015, Kalax.0870s0002, Kalax.0870s0006, Kalax.0870s0009, Kalax.0870s0013, Kalax.0870s0017, Kalax.0870s0018, Kalax.0871s0005, Kalax.0872s0012, Kalax.0872s0016, Kalax.0872s0018, Kalax.0873s0003, Kalax.0873s0005, Kalax.0873s0013, Kalax.0873s0023, Kalax.0874s0001, Kalax.0874s0006, Kalax.0874s0008, Kalax.0874s0009, Kalax.0875s0005, Kalax.0875s0007, Kalax.0875s0010, Kalax.0875s0012, Kalax.0877s0007,
Kalax.0877s0008, Kalax.0878s0011, Kalax.0879s0001, Kalax.0879s0011, Kalax.0880s0011, Kalax.0881s0013, Kalax.0882s0003, Kalax.0882s0006, Kalax.0882s0007, Kalax.0883s0003, Kalax.0884s0013, Kalax.0885s0002, Kalax.0885s0008, Kalax.0886s0008, Kalax.0886s0009, Kalax.0887s0003, Kalax.0887s0004, Kalax.0887s0006, Kalax.0887s0018, Kalax.0888s0002, Kalax.0889s0006, Kalax.0889s0017, Kalax.0890s0003, Kalax.0890s0006, Kalax.0890s0007,
Kalax.0891s0009, Kalax.0892s0005, Kalax.0892s0007, Kalax.0892s0013, Kalax.0892s0015, Kalax.0893s0004, Kalax.0895s0001, Kalax.0895s0002, Kalax.0895s0006, Kalax.0896s0006, Kalax.0897s0006, Kalax.0898s0010, Kalax.0898s0011, Kalax.0898s0012, Kalax.0899s0001, Kalax.0899s0009, Kalax.0899s0010, Kalax.0899s0014, Kalax.0899s0015, Kalax.0900s0001, Kalax.0900s0002, Kalax.0900s0008, Kalax.0901s0005, Kalax.0901s0008, Kalax.0902s0002,
Kalax.0902s0004, Kalax.0902s0007, Kalax.0902s0008, Kalax.0902s0010, Kalax.0903s0004, Kalax.0903s0012, Kalax.0903s0013, Kalax.0904s0001, Kalax.0904s0010, Kalax.0904s0018, Kalax.0904s0019, Kalax.0905s0003, Kalax.0905s0004, Kalax.0905s0007, Kalax.0905s0008, Kalax.0905s0010, Kalax.0905s0017, Kalax.0905s0018, Kalax.0905s0023, Kalax.0906s0009, Kalax.0907s0002, Kalax.0907s0003, Kalax.0907s0013, Kalax.0908s0001, Kalax.0908s0003,
Kalax.0910s0003, Kalax.0911s0001, Kalax.0911s0003, Kalax.0911s0006, Kalax.0911s0008, Kalax.0911s0009, Kalax.0911s0017, Kalax.0911s0018, Kalax.0912s0007, Kalax.0916s0009, Kalax.0917s0002, Kalax.0917s0005, Kalax.0917s0011, Kalax.0917s0012, Kalax.0919s0004, Kalax.0920s0006, Kalax.0922s0003, Kalax.0924s0006, Kalax.0925s0008, Kalax.0925s0012, Kalax.0926s0002, Kalax.0927s0003, Kalax.0927s0004, Kalax.0928s0003, Kalax.0928s0009,
Kalax.0928s0011, Kalax.0928s0017, Kalax.0928s0020, Kalax.0930s0006, Kalax.0930s0007, Kalax.0931s0001, Kalax.0931s0002, Kalax.0933s0006, Kalax.0935s0002, Kalax.0935s0009, Kalax.0935s0011, Kalax.0939s0007, Kalax.0940s0002, Kalax.0940s0007, Kalax.0940s0010, Kalax.0941s0002, Kalax.0943s0003, Kalax.0943s0008, Kalax.0943s0009, Kalax.0943s0012, Kalax.0943s0013, Kalax.0943s0018, Kalax.0945s0006, Kalax.0946s0004, Kalax.0946s0015,
Kalax.0946s0016, Kalax.0947s0005, Kalax.0947s0011, Kalax.0947s0013, Kalax.0948s0001, Kalax.0948s0002, Kalax.0948s0003, Kalax.0948s0004, Kalax.0948s0007, Kalax.0949s0006, Kalax.0949s0011, Kalax.0949s0012, Kalax.0949s0014, Kalax.0950s0002, Kalax.0950s0008, Kalax.0951s0002, Kalax.0951s0006, Kalax.0952s0001, Kalax.0952s0004, Kalax.0952s0012, Kalax.0953s0001, Kalax.0953s0011, Kalax.0954s0003, Kalax.0954s0004, Kalax.0955s0014,
Kalax.0955s0015, Kalax.0956s0001, Kalax.0956s0003, Kalax.0956s0008, Kalax.0958s0002, Kalax.0958s0003, Kalax.0958s0004, Kalax.0958s0005, Kalax.0958s0009, Kalax.0959s0001, Kalax.0959s0007, Kalax.0960s0007, Kalax.0961s0002, Kalax.0962s0009, Kalax.0963s0009, Kalax.0964s0002, Kalax.0964s0003, Kalax.0964s0004, Kalax.0964s0006, Kalax.0964s0007, Kalax.0965s0001, Kalax.0965s0006, Kalax.0965s0008, Kalax.0968s0006, Kalax.0968s0007,
Kalax.0968s0008, Kalax.0969s0001, Kalax.0971s0002, Kalax.0971s0003, Kalax.0971s0005, Kalax.0973s0004, Kalax.0973s0006, Kalax.0973s0010, Kalax.0973s0011, Kalax.0974s0004, Kalax.0974s0009, Kalax.0977s0003, Kalax.0977s0013, Kalax.0982s0002, Kalax.0982s0005, Kalax.0982s0006, Kalax.0982s0007, Kalax.0982s0008, Kalax.0982s0010, Kalax.0982s0012, Kalax.0982s0013, Kalax.0983s0004, Kalax.0983s0005, Kalax.0983s0008, Kalax.0984s0002,
Kalax.0984s0006, Kalax.0984s0009, Kalax.0985s0006, Kalax.0986s0004, Kalax.0987s0001, Kalax.0989s0002, Kalax.0989s0004, Kalax.0989s0011, Kalax.0990s0004, Kalax.0990s0006, Kalax.0990s0012, Kalax.0991s0006, Kalax.0992s0004, Kalax.0993s0001, Kalax.0993s0002, Kalax.0993s0005, Kalax.0993s0006, Kalax.0993s0009, Kalax.0994s0001, Kalax.0994s0003, Kalax.0994s0004, Kalax.0994s0012, Kalax.0995s0003, Kalax.0995s0010, Kalax.0996s0002,
Kalax.0996s0007, Kalax.0996s0011, Kalax.0997s0005, Kalax.0997s0009, Kalax.0999s0005, Kalax.0999s0006, Kalax.1000s0002, Kalax.1000s0006, Kalax.1000s0007, Kalax.1001s0008, Kalax.1001s0010, Kalax.1001s0013, Kalax.1001s0015, Kalax.1002s0001, Kalax.1002s0007, Kalax.1002s0008, Kalax.1002s0013, Kalax.1004s0005, Kalax.1005s0003, Kalax.1005s0009, Kalax.1005s0013, Kalax.1006s0006, Kalax.1006s0007, Kalax.1006s0008, Kalax.1006s0010,
Kalax.1007s0001, Kalax.1007s0005, Kalax.1007s0006, Kalax.1007s0014, Kalax.1008s0010, Kalax.1008s0013, Kalax.1012s0005, Kalax.1012s0011, Kalax.1014s0005, Kalax.1014s0009, Kalax.1015s0002, Kalax.1015s0003, Kalax.1015s0004, Kalax.1016s0001, Kalax.1016s0002, Kalax.1016s0003, Kalax.1017s0001, Kalax.1017s0013, Kalax.1018s0007, Kalax.1020s0005, Kalax.1021s0002, Kalax.1023s0005, Kalax.1023s0008, Kalax.1023s0009, Kalax.1024s0005,
Kalax.1026s0001, Kalax.1026s0002, Kalax.1026s0004, Kalax.1027s0006, Kalax.1028s0004, Kalax.1028s0010, Kalax.1029s0004, Kalax.1030s0005, Kalax.1030s0010, Kalax.1030s0014, Kalax.1031s0018, Kalax.1032s0004, Kalax.1033s0003, Kalax.1033s0005, Kalax.1034s0008, Kalax.1035s0006, Kalax.1039s0003, Kalax.1040s0002, Kalax.1041s0001, Kalax.1041s0009, Kalax.1041s0012, Kalax.1041s0015, Kalax.1042s0004, Kalax.1042s0006, Kalax.1042s0007,
Kalax.1042s0009, Kalax.1043s0001, Kalax.1043s0004, Kalax.1043s0007, Kalax.1043s0014, Kalax.1043s0016, Kalax.1044s0001, Kalax.1045s0008, Kalax.1046s0004, Kalax.1046s0014, Kalax.1047s0003, Kalax.1047s0011, Kalax.1048s0007, Kalax.1048s0009, Kalax.1049s0002, Kalax.1049s0005, Kalax.1051s0009, Kalax.1052s0003, Kalax.1053s0002, Kalax.1053s0005, Kalax.1054s0001, Kalax.1054s0004, Kalax.1054s0006, Kalax.1055s0008, Kalax.1058s0003,
Kalax.1059s0002, Kalax.1059s0003, Kalax.1063s0009, Kalax.1063s0010, Kalax.1064s0005, Kalax.1064s0008, Kalax.1065s0002, Kalax.1065s0007, Kalax.1065s0010, Kalax.1066s0001, Kalax.1066s0007, Kalax.1068s0008, Kalax.1068s0012, Kalax.1068s0014, Kalax.1069s0006, Kalax.1073s0008, Kalax.1074s0001, Kalax.1074s0010, Kalax.1074s0013, Kalax.1076s0001, Kalax.1076s0007, Kalax.1078s0007, Kalax.1079s0005, Kalax.1080s0003, Kalax.1080s0012,
Kalax.1081s0006, Kalax.1081s0021, Kalax.1083s0001, Kalax.1083s0003, Kalax.1083s0004, Kalax.1083s0008, Kalax.1083s0010, Kalax.1084s0006, Kalax.1084s0007, Kalax.1085s0007, Kalax.1087s0007, Kalax.1087s0009, Kalax.1088s0002, Kalax.1089s0005, Kalax.1090s0002, Kalax.1092s0004, Kalax.1092s0005, Kalax.1092s0006, Kalax.1092s0014, Kalax.1092s0015, Kalax.1093s0003, Kalax.1093s0004, Kalax.1094s0001, Kalax.1095s0005, Kalax.1095s0010,
Kalax.1096s0002, Kalax.1096s0006, Kalax.1098s0001, Kalax.1099s0005, Kalax.1099s0010, Kalax.1101s0001, Kalax.1101s0005, Kalax.1101s0008, Kalax.1101s0010, Kalax.1101s0011, Kalax.1102s0008, Kalax.1103s0008, Kalax.1103s0009, Kalax.1103s0010, Kalax.1105s0005, Kalax.1107s0004, Kalax.1107s0005, Kalax.1107s0006, Kalax.1108s0002, Kalax.1109s0005, Kalax.1109s0007, Kalax.1110s0008, Kalax.1111s0003, Kalax.1111s0009, Kalax.1111s0010,
Kalax.1112s0006, Kalax.1114s0001, Kalax.1114s0004, Kalax.1114s0008, Kalax.1115s0005, Kalax.1115s0006, Kalax.1116s0001, Kalax.1116s0003, Kalax.1116s0010, Kalax.1116s0011, Kalax.1116s0013, Kalax.1117s0013, Kalax.1118s0005, Kalax.1123s0003, Kalax.1123s0005, Kalax.1126s0001, Kalax.1126s0002, Kalax.1127s0005, Kalax.1127s0009, Kalax.1128s0002, Kalax.1128s0004, Kalax.1129s0004, Kalax.1129s0005, Kalax.1129s0006, Kalax.1129s0009,
Kalax.1130s0005, Kalax.1130s0006, Kalax.1131s0004, Kalax.1132s0001, Kalax.1132s0008, Kalax.1133s0001, Kalax.1134s0001, Kalax.1134s0003, Kalax.1134s0005, Kalax.1137s0001, Kalax.1137s0002, Kalax.1137s0003, Kalax.1138s0001, Kalax.1138s0005, Kalax.1139s0002, Kalax.1139s0006, Kalax.1139s0007, Kalax.1140s0009, Kalax.1142s0009, Kalax.1142s0010, Kalax.1142s0014, Kalax.1143s0003, Kalax.1145s0004, Kalax.1147s0010, Kalax.1148s0003,
Kalax.1148s0004, Kalax.1149s0001, Kalax.1149s0003, Kalax.1150s0003, Kalax.1150s0006, Kalax.1150s0007, Kalax.1150s0010, Kalax.1153s0007, Kalax.1153s0018, Kalax.1155s0008, Kalax.1156s0007, Kalax.1159s0002, Kalax.1159s0003, Kalax.1159s0005, Kalax.1159s0006, Kalax.1160s0001, Kalax.1161s0001, Kalax.1161s0005, Kalax.1161s0006, Kalax.1162s0001, Kalax.1162s0007, Kalax.1162s0012, Kalax.1163s0006, Kalax.1165s0006, Kalax.1166s0002,
Kalax.1166s0004, Kalax.1167s0009, Kalax.1168s0001, Kalax.1171s0002, Kalax.1171s0004, Kalax.1171s0005, Kalax.1171s0006, Kalax.1173s0001, Kalax.1175s0001, Kalax.1175s0003, Kalax.1176s0003, Kalax.1176s0005, Kalax.1176s0008, Kalax.1176s0011, Kalax.1176s0014, Kalax.1177s0004, Kalax.1178s0005, Kalax.1179s0001, Kalax.1179s0008, Kalax.1180s0003, Kalax.1180s0004, Kalax.1180s0008, Kalax.1181s0003, Kalax.1181s0004, Kalax.1181s0008,
Kalax.1182s0010, Kalax.1182s0011, Kalax.1182s0013, Kalax.1182s0014, Kalax.1183s0005, Kalax.1183s0008, Kalax.1184s0002, Kalax.1184s0009, Kalax.1186s0009, Kalax.1190s0001, Kalax.1191s0003, Kalax.1191s0004, Kalax.1191s0006, Kalax.1191s0009, Kalax.1191s0010, Kalax.1192s0004, Kalax.1193s0006, Kalax.1193s0007, Kalax.1193s0008, Kalax.1194s0003, Kalax.1194s0004, Kalax.1197s0005, Kalax.1199s0004, Kalax.1199s0007, Kalax.1200s0008,
Kalax.1200s0011, Kalax.1200s0016, Kalax.1201s0001, Kalax.1202s0002, Kalax.1202s0003, Kalax.1202s0005, Kalax.1202s0006, Kalax.1203s0007, Kalax.1204s0004, Kalax.1204s0006, Kalax.1205s0002, Kalax.1207s0007, Kalax.1207s0011, Kalax.1208s0001, Kalax.1208s0002, Kalax.1209s0005, Kalax.1209s0008, Kalax.1209s0009, Kalax.1210s0006, Kalax.1210s0007, Kalax.1211s0004, Kalax.1211s0006, Kalax.1211s0007, Kalax.1211s0012, Kalax.1213s0001,
Kalax.1214s0006, Kalax.1216s0006, Kalax.1217s0001, Kalax.1218s0002, Kalax.1218s0008, Kalax.1221s0002, Kalax.1221s0003, Kalax.1221s0004, Kalax.1221s0005, Kalax.1221s0006, Kalax.1222s0006, Kalax.1222s0008, Kalax.1222s0010, Kalax.1224s0003, Kalax.1224s0005, Kalax.1228s0004, Kalax.1229s0001, Kalax.1230s0005, Kalax.1232s0003, Kalax.1234s0002, Kalax.1234s0004, Kalax.1236s0004, Kalax.1236s0006, Kalax.1238s0002, Kalax.1239s0006,
Kalax.1240s0002, Kalax.1243s0001, Kalax.1243s0006, Kalax.1244s0001, Kalax.1244s0002, Kalax.1244s0003, Kalax.1245s0006, Kalax.1248s0006, Kalax.1249s0002, Kalax.1249s0007, Kalax.1251s0007, Kalax.1251s0008, Kalax.1254s0001, Kalax.1254s0003, Kalax.1254s0004, Kalax.1254s0009, Kalax.1254s0011, Kalax.1257s0003, Kalax.1258s0004, Kalax.1259s0002, Kalax.1260s0005, Kalax.1261s0003, Kalax.1261s0004, Kalax.1262s0003, Kalax.1262s0007,
Kalax.1263s0001, Kalax.1263s0002, Kalax.1263s0007, Kalax.1263s0008, Kalax.1264s0002, Kalax.1265s0002, Kalax.1265s0006, Kalax.1267s0003, Kalax.1267s0005, Kalax.1268s0001, Kalax.1268s0007, Kalax.1269s0004, Kalax.1269s0005, Kalax.1270s0006, Kalax.1270s0009, Kalax.1272s0003, Kalax.1272s0005, Kalax.1273s0005, Kalax.1274s0002, Kalax.1274s0005, Kalax.1274s0006, Kalax.1275s0007, Kalax.1276s0001, Kalax.1276s0002, Kalax.1276s0007,
Kalax.1276s0008, Kalax.1278s0002, Kalax.1278s0003, Kalax.1280s0003, Kalax.1281s0004, Kalax.1281s0005, Kalax.1281s0006, Kalax.1282s0002, Kalax.1282s0003, Kalax.1282s0004, Kalax.1283s0002, Kalax.1283s0003, Kalax.1284s0004, Kalax.1285s0001, Kalax.1287s0004, Kalax.1288s0005, Kalax.1288s0007, Kalax.1290s0007, Kalax.1294s0005, Kalax.1296s0001, Kalax.1296s0002, Kalax.1296s0003, Kalax.1296s0006, Kalax.1298s0004, Kalax.1298s0005,
Kalax.1300s0007, Kalax.1301s0002, Kalax.1301s0005, Kalax.1302s0001, Kalax.1302s0009, Kalax.1303s0004, Kalax.1303s0005, Kalax.1304s0009, Kalax.1305s0006, Kalax.1307s0001, Kalax.1307s0002, Kalax.1307s0003, Kalax.1308s0002, Kalax.1308s0004, Kalax.1308s0005, Kalax.1309s0003, Kalax.1309s0004, Kalax.1314s0003, Kalax.1314s0008, Kalax.1315s0005, Kalax.1319s0003, Kalax.1319s0004, Kalax.1319s0005, Kalax.1319s0006, Kalax.1319s0008,
Kalax.1319s0010, Kalax.1321s0005, Kalax.1322s0003, Kalax.1322s0004, Kalax.1322s0006, Kalax.1322s0007, Kalax.1325s0001, Kalax.1325s0004, Kalax.1325s0009, Kalax.1326s0006, Kalax.1327s0004, Kalax.1327s0005, Kalax.1328s0003, Kalax.1329s0006, Kalax.1330s0001, Kalax.1334s0002, Kalax.1337s0003, Kalax.1340s0002, Kalax.1343s0001, Kalax.1343s0005, Kalax.1343s0006, Kalax.1347s0001, Kalax.1350s0006, Kalax.1351s0002, Kalax.1351s0005,
Kalax.1351s0006, Kalax.1352s0002, Kalax.1353s0001, Kalax.1353s0004, Kalax.1354s0002, Kalax.1354s0005, Kalax.1355s0005, Kalax.1356s0002, Kalax.1358s0001, Kalax.1358s0002, Kalax.1358s0004, Kalax.1359s0002, Kalax.1359s0003, Kalax.1360s0002, Kalax.1361s0001, Kalax.1361s0002, Kalax.1362s0003, Kalax.1362s0007, Kalax.1362s0008, Kalax.1363s0002, Kalax.1363s0003, Kalax.1366s0001, Kalax.1368s0003, Kalax.1371s0003, Kalax.1371s0005,
Kalax.1374s0003, Kalax.1375s0001, Kalax.1375s0002, Kalax.1375s0007, Kalax.1376s0001, Kalax.1376s0002, Kalax.1379s0006, Kalax.1379s0007, Kalax.1380s0005, Kalax.1383s0005, Kalax.1383s0006, Kalax.1385s0003, Kalax.1385s0005, Kalax.1387s0007, Kalax.1394s0006, Kalax.1395s0002, Kalax.1396s0006, Kalax.1396s0008, Kalax.1397s0006, Kalax.1397s0007, Kalax.1398s0002, Kalax.1399s0002, Kalax.1399s0005, Kalax.1399s0007, Kalax.1401s0003,
Kalax.1401s0006, Kalax.1401s0007, Kalax.1403s0003, Kalax.1403s0004, Kalax.1404s0001, Kalax.1404s0002, Kalax.1404s0007, Kalax.1405s0003, Kalax.1405s0004, Kalax.1409s0001, Kalax.1412s0004, Kalax.1413s0005, Kalax.1415s0001, Kalax.1418s0001, Kalax.1418s0003, Kalax.1419s0004, Kalax.1422s0001, Kalax.1423s0003, Kalax.1423s0007, Kalax.1424s0005, Kalax.1425s0002, Kalax.1428s0003, Kalax.1431s0002, Kalax.1433s0005, Kalax.1433s0007,
Kalax.1434s0003, Kalax.1434s0005, Kalax.1434s0007, Kalax.1434s0010, Kalax.1437s0001, Kalax.1437s0002, Kalax.1437s0003, Kalax.1437s0005, Kalax.1438s0003, Kalax.1441s0002, Kalax.1441s0004, Kalax.1443s0005, Kalax.1449s0001, Kalax.1449s0003, Kalax.1449s0007, Kalax.1450s0004, Kalax.1454s0003, Kalax.1454s0004, Kalax.1459s0004, Kalax.1461s0002, Kalax.1461s0004, Kalax.1464s0002, Kalax.1465s0003, Kalax.1470s0002, Kalax.1471s0002,
Kalax.1472s0002, Kalax.1472s0003, Kalax.1472s0007, Kalax.1472s0008, Kalax.1479s0002, Kalax.1479s0003, Kalax.1491s0004, Kalax.1493s0003, Kalax.1493s0004, Kalax.1495s0004, Kalax.1495s0005, Kalax.1495s0006, Kalax.1498s0001, Kalax.1506s0001, Kalax.1508s0003, Kalax.1515s0004, Kalax.1519s0002, Kalax.1519s0004, Kalax.1524s0005, Kalax.1528s0004, Kalax.1528s0005, Kalax.1536s0002, Kalax.1536s0004, Kalax.1543s0003, Kalax.1549s0001,
Kalax.1550s0001, Kalax.1551s0001, Kalax.1551s0005, Kalax.1553s0002, Kalax.1556s0003, Kalax.1558s0004, Kalax.1559s0004, Kalax.1563s0001, Kalax.1566s0002, Kalax.1566s0003, Kalax.1575s0004, Kalax.1575s0005, Kalax.1576s0002, Kalax.1579s0002, Kalax.1580s0004, Kalax.1584s0001, Kalax.1587s0002, Kalax.1587s0003, Kalax.1591s0003, Kalax.1594s0001, Kalax.1594s0002, Kalax.1594s0003, Kalax.1596s0002, Kalax.1597s0001, Kalax.1603s0001,
Kalax.1604s0002, Kalax.1605s0002, Kalax.1606s0003, Kalax.1608s0001, Kalax.1611s0001, Kalax.1612s0003, Kalax.1612s0004, Kalax.1621s0001, Kalax.1621s0003, Kalax.1624s0002, Kalax.1634s0001, Kalax.1639s0002, Kalax.1640s0001, Kalax.1649s0001, Kalax.1652s0004, Kalax.1655s0002, Kalax.1656s0003, Kalax.1658s0001, Kalax.1670s0003, Kalax.1676s0003, Kalax.1677s0002, Kalax.1690s0003, Kalax.1697s0001, Kalax.1699s0002, Kalax.1706s0001,
Kalax.1712s0002, Kalax.1714s0001, Kalax.1715s0003, Kalax.1715s0004, Kalax.1726s0002, Kalax.1729s0002, Kalax.1733s0001, Kalax.1737s0001, Kalax.1739s0002, Kalax.1741s0001, Kalax.1744s0001, Kalax.1771s0001, Kalax.1771s0002, Kalax.1776s0001, Kalax.1779s0001, Kalax.1800s0002, Kalax.1806s0001, Kalax.1821s0001, Kalax.1835s0002, Kalax.1864s0001, Kalax.1866s0002, Kalax.1868s0002, Kalax.1884s0002, Kalax.1910s0001, Kalax.1920s0001,
Kalax.1921s0002, Kalax.1945s0002, Kalax.1952s0002, Kalax.1975s0001, Kalax.2002s0001, Kalax.2010s0001, Kalax.2070s0001, Kalax.2072s0001, Kalax.2075s0001, Kalax.2076s0001, Kalax.2105s0001, Kalax.2162s0001, Kalax.2162s0002, Kalax.2189s0001, Kalax.2221s0001, Kalax.2229s0001, Kalax.2319s0001, Kalax.2342s0001, Kalax.2359s0001, Kalax.2454s0001, Kalax.2509s0001, Kalax.2529s0001, Kalax.2634s0001, Kalax.2672s0001, Kalax.2676s0001,
Kalax.2746s0001, Kalax.2779s0001, Kalax.2853s0001, Kalax.2874s0001, Kalax.3025s0001
